# Multi-process regulation > retrograde signalling > organellar-signalling mediator (RCD1)

Organism: Beta vulgaris subsp. vulgaris
Source: MapMan bin assignment (MapMan store resource 534)

Genes assigned to this bin (2):
- bv2_035780_qzju
- bv_008900_mkqp

Identifier: 27.15.3
Parent bin: Multi-process regulation > retrograde signalling
